5-methoxycarbonylmethyl-2-thiouridine-tRNA biosynthesis in Anopheles culicifacies

Class: tRNA modification. Proteins placed by automatic annotation (unreviewed entries).

Member: tRNA carboxymethyluridine synthase (EC 2.3.1.311). Genes: ACUA020928 (A0A182ML57)
  uridine(34) in tRNA + acetyl-CoA + S-adenosyl-L-methionine + H2O = 5-(carboxymethyl)uridine(34) in tRNA + 5'-deoxyadenosine + L-methionine + CoA + 2 H(+) [RHEA:61020]
Other members. Genes: ACUA000204 (A0A182LRK1), ACUA001001 (A0A182LSQ7), ACUA001552 (A0A182LTG9), ACUA003405 (A0A182LW56), ACUA006533 (A0A182M0K5), ACUA007090 (A0A182M1E2), ACUA014232 (A0A182MBJ3), ACUA019098 (A0A182MII9), ACUA023197 (A0A182MPI0)
